One subsystem of EMBL GEMs Bacillus campisalis SA2 6, a genome-scale metabolic model of Bacillus campisalis SA2 6: 93 reactions and 59 genes.
The model file names no subsystems; reactions are grouped by the subsystem or pathway that their identifiers have in BiGG, VMH, KEGG or MetaCyc, so a group may be only a fragment of its pathway.

1. Adenylate kinase, EC 2.7.4.3
   AMP + ATP ⇌ 2 ADP  (cytosol)
   Genes: WP_046524785.1

2. Adentylate kinase (GTP), EC 2.7.4.4
   AMP + GTP ⇌ ADP + GDP  (cytosol)
   Genes: WP_046524682.1

3. Adenylate cyclase, EC 4.6.1.1
   ATP → CAMP + Diphosphate  (cytosol)

4. 3',5'-cyclic-nucleotide phosphodiesterase, EC 3.1.4.53
   CAMP + H2O → AMP + H+  (cytosol)
   Genes: WP_046525931.1 or WP_046525932.1

5. ATP amine hydrolysis (spontaneous), EC 3.5.4.18
   ATP + H+ + H2O → ITP + Ammonium  (cytosol)
   Genes: none (spontaneous)

6. Nucleoside-triphosphatase (ITP), EC 3.6.1.5
   H2O + ITP → H+ + IDP + Phosphate  (cytosol)
   Genes: WP_046522181.1 or WP_046523501.1

7. Nucleoside triphosphate pyrophosphorylase (itp), EC 3.6.1.8
   H2O + ITP → H+ + IMP + Diphosphate  (cytosol)
   Genes: WP_046525170.1

8. 5'-nucleotidase (IMP), EC 3.1.3.5
   H2O + IMP → Inosine + Phosphate  (cytosol)
   Genes: WP_084820139.1

9. Inosine hydrolase, EC 3.2.2.8
   H2O + Inosine → Hypoxanthine + D-Ribose  (cytosol)
   Genes: WP_046521991.1 or WP_046523692.1

10. Hypoxanthine phosphoribosyltransferase (Hypoxanthine), EC 2.4.2.8
   Hypoxanthine + 5-Phospho-alpha-D-ribose 1-diphosphate → IMP + Diphosphate  (cytosol)
   Genes: WP_046525160.1

11. Purine-nucleoside phosphorylase (Inosine), EC 2.4.2.15
   Inosine + Phosphate ⇌ Hypoxanthine + Alpha-D-Ribose 1-phosphate  (cytosol)
   Genes: WP_046524602.1 or WP_046526437.1

12. Purine-nucleoside phosphorylase (Deoxyinosine), EC 2.4.2.4
   Deoxyinosine + Phosphate ⇌ 2-Deoxy-D-ribose 1-phosphate + Hypoxanthine  (cytosol)
   Genes: WP_046524602.1 or WP_046526437.1

13. Deoxyuridine phosphorylase, EC 2.4.2.4
   Deoxyuridine + Phosphate ⇌ 2-Deoxy-D-ribose 1-phosphate + Uracil  (cytosol)
   Genes: WP_046526438.1

14. Purine-nucleoside phosphorylase (Deoxyadenosine), EC 2.4.2.1
   Deoxyadenosine + Phosphate ⇌ 2-Deoxy-D-ribose 1-phosphate + Adenine  (cytosol)
   Genes: WP_046524602.1 or WP_046526437.1

15. Purine-nucleoside phosphorylase (Deoxyguanosine), EC 2.4.2.4
   Deoxyguanosine + Phosphate ⇌ 2-Deoxy-D-ribose 1-phosphate + Guanine  (cytosol)
   Genes: WP_046524602.1 or WP_046526437.1

16. Thymidine phosphorylase, EC 2.4.2.4
   Phosphate + Thymidine ⇌ 2-Deoxy-D-ribose 1-phosphate + Thymine  (cytosol)
   Genes: WP_046526438.1

17. Guanine deaminase, EC 3.5.4.3
   Guanine + H+ + H2O → Ammonium + Xanthine  (cytosol)
   Genes: WP_046522589.1

18. Purine-nucleoside phosphorylase (Xanthosine), EC 2.4.2.1
   Phosphate + Xanthosine ⇌ Alpha-D-Ribose 1-phosphate + Xanthine  (cytosol)
   Genes: WP_046524602.1 or WP_046526437.1

19. Purine-nucleoside phosphorylase (Adenosine), EC 2.4.2.1
   Adenosine + Phosphate ⇌ Adenine + Alpha-D-Ribose 1-phosphate  (cytosol)
   Genes: WP_046524602.1 or WP_046526437.1

20. Adenine deaminase, EC 3.5.4.2
   Adenine + H+ + H2O → Hypoxanthine + Ammonium  (cytosol)
   Genes: WP_046521865.1 or WP_046526043.1

21. Adenine phosphoribosyltransferase, EC 2.4.2.8
   Adenine + 5-Phospho-alpha-D-ribose 1-diphosphate → AMP + Diphosphate  (cytosol)
   Genes: WP_046526243.1

22. Purine-nucleoside phosphorylase (Guanosine), EC 2.4.2.15
   Guanosine + Phosphate ⇌ Guanine + Alpha-D-Ribose 1-phosphate  (cytosol)
   Genes: WP_046524602.1 or WP_046526437.1

23. Guanine phosphoribosyltransferase, EC 2.4.2.8
   Guanine + 5-Phospho-alpha-D-ribose 1-diphosphate → GMP + Diphosphate  (cytosol)
   Genes: WP_046525160.1

24. Guanylate kinase (GMP:ATP), EC 2.7.4.8
   ATP + GMP ⇌ ADP + GDP  (cytosol)
   Genes: WP_046522191.1 or WP_046524682.1

25. 5'-nucleotidase (GMP), EC 3.1.3.5
   GMP + H2O → Guanosine + Phosphate  (cytosol)
   Genes: WP_046523333.1 or WP_084820139.1

26. Pyrimidine-nucleoside phosphorylase (uracil), EC 2.4.2.3
   Phosphate + Uridine ⇌ Alpha-D-Ribose 1-phosphate + Uracil  (cytosol)
   Genes: WP_046526438.1 or WP_084820275.1

27. Uracil phosphoribosyltransferase, EC 2.4.2.9
   5-Phospho-alpha-D-ribose 1-diphosphate + Uracil → Diphosphate + UMP  (cytosol)
   Genes: WP_046522205.1 or WP_046523768.1

28. 5'-nucleotidase (UMP), EC 3.1.3.5
   H2O + UMP → Phosphate + Uridine  (cytosol)
   Genes: WP_046523333.1 or WP_046524528.1 or WP_084820139.1

29. Uridine kinase  ATPUridine, EC 2.7.1.48
   ATP + Uridine → ADP + H+ + UMP  (cytosol)
   Genes: WP_046526264.1 or WP_084820159.1

30. UMP kinase, EC 2.7.4.4
   ATP + UMP ⇌ ADP + UDP  (cytosol)
   Genes: WP_046522146.1 or WP_046524139.1

31. Uridine kinase (GTP:Uridine), EC 2.7.1.48
   GTP + Uridine → GDP + H+ + UMP  (cytosol)
   Genes: WP_046526264.1 or WP_084820159.1

32. Xanthine phosphoribosyltransferase, EC 2.4.2.8
   5-Phospho-alpha-D-ribose 1-diphosphate + Xanthine → Diphosphate + Xanthosine 5'-phosphate  (cytosol)
   Genes: WP_046525181.1 or WP_046525521.1

33. 5'-nucleotidase (XMP), EC 3.1.3.5
   H2O + Xanthosine 5'-phosphate → Phosphate + Xanthosine  (cytosol)
   Genes: WP_046523333.1 or WP_084820139.1

34. Xanthosine hydrolase, EC 3.2.2.1
   H2O + Xanthosine → D-Ribose + Xanthine  (cytosol)
   Genes: WP_046521991.1 or WP_046523692.1

35. Cytosine deaminase, EC 3.5.4.1
   Cytosine + H+ + H2O → Ammonium + Uracil  (cytosol)
   Genes: WP_046523859.1

36. Cytidylate kinase (CMP), EC 2.7.4.25
   ATP + CMP ⇌ ADP + CDP  (cytosol)
   Genes: WP_046524139.1

37. Nucleoside-diphosphate kinase (ATP:CDP), EC 2.7.4.6
   ATP + CDP ⇌ ADP + CTP  (cytosol)
   Genes: WP_046524156.1

38. Nucleoside-triphosphatase (CTP), EC 3.6.1.5
   CTP + H2O → CDP + H+ + Phosphate  (cytosol)
   Genes: WP_046522181.1

39. Ribonucleoside-diphosphate reductase (CDP), EC 1.17.4.1
   CDP + Reduced thioredoxin → DCDP + H2O + Oxidized thioredoxin  (cytosol)
   Genes: WP_084820381.1 or WP_084820382.1 or (WP_046525064.1 and WP_046525065.1)

40. Cytidylate kinase (dCMP), EC 2.7.4.25
   ATP + DCMP ⇌ ADP + DCDP  (cytosol)
   Genes: WP_046524139.1

41. Nucleoside-diphosphate kinase (ATP:dCDP), EC 2.7.4.6
   ATP + DCDP ⇌ ADP + DCTP  (cytosol)
   Genes: WP_046524156.1

42. Nucleoside triphosphate pyrophosphorylase (dctp), EC 3.6.1.65
   DCTP + H2O → DCMP + H+ + Diphosphate  (cytosol)
   Genes: WP_046522460.1 or WP_046525170.1 or WP_046525648.1

43. 5'-nucleotidase (dCMP), EC 3.1.3.89
   DCMP + H2O → Deoxycytidine + Phosphate  (cytosol)
   Genes: WP_046523333.1

44. Deoxycytidine deaminase, EC 3.5.4.5
   Deoxycytidine + H+ + H2O → Deoxyuridine + Ammonium  (cytosol)
   Genes: WP_046526307.1

45. Deoxyuridine kinase (ATP:Deoxyuridine), EC 2.7.1.21
   ATP + Deoxyuridine → ADP + DUMP + H+  (cytosol)
   Genes: WP_046523781.1

46. 5'-nucleotidase (dUMP), EC 3.1.3.89
   DUMP + H2O → Deoxyuridine + Phosphate  (cytosol)
   Genes: WP_046523333.1 or WP_046524528.1

47. Thymidylate synthase, EC 2.1.1.45
   DUMP + 5,10-Methylenetetrahydrofolate → 7,8-Dihydrofolate + DTMP  (cytosol)
   Genes: WP_046524238.1

48. DTMP kinase, EC 2.7.4.9
   ATP + DTMP ⇌ ADP + DTDP  (cytosol)
   Genes: WP_046525198.1

49. Nucleoside-diphosphate kinase (ATP:dTDP), EC 2.7.4.6
   ATP + DTDP ⇌ ADP + DTTP  (cytosol)
   Genes: WP_046524156.1

50. Nucleoside triphosphate pyrophosphorylase (dttp), EC 3.6.1.19
   DTTP + H2O → DTMP + H+ + Diphosphate  (cytosol)
   Genes: WP_046525170.1

51. 5'-nucleotidase (dTMP), EC 3.1.3.89
   DTMP + H2O → Phosphate + Thymidine  (cytosol)
   Genes: WP_046523333.1 or WP_046524528.1

52. Thymidine kinase (ATP:thymidine), EC 2.7.1.21
   ATP + Thymidine → ADP + DTMP + H+  (cytosol)
   Genes: WP_046523781.1

53. Uridylate kinase (dUMP), EC 2.7.4.9
   ATP + DUMP ⇌ ADP + DUDP  (cytosol)
   Genes: WP_046522146.1 or WP_046524139.1 or WP_046525198.1

54. Nucleoside-diphosphate kinase (ATP:dUDP), EC 2.7.4.6
   ATP + DUDP ⇌ ADP + DUTP  (cytosol)
   Genes: WP_046524156.1

55. Ribonucleoside-diphosphate reductase (CDP) (glutaredoxin)
   CDP + Glutaredoxin (reduced) → DCDP + Glutaredoxin (oxidized) + H2O  (cytosol)

56. Nucleoside triphosphate pyrophosphorylase (ctp), EC 3.6.1.8
   CTP + H2O → CMP + H+ + Diphosphate  (cytosol)
   Genes: WP_046522460.1 or WP_046525170.1 or WP_046525648.1

57. Ribonucleoside triphosphate reductase  CTP, EC 1.17.4.2
   CTP + Reduced thioredoxin → DCTP + H2O + Oxidized thioredoxin  (cytosol)
   Genes: WP_046525473.1 or WP_046526375.1

58. Diguanylate cyclase
   2 GTP → 2 Diphosphate + Cyclic diguanosine monophosphate  (cytosol)
   Genes: WP_046522900.1 or WP_046523436.1 or WP_046524036.1 or WP_046525124.1 or WP_046526076.1 or WP_052948628.1 or WP_052948817.1 or WP_084820373.1

59. GTP diphosphohydrolase, EC 3.6.1.5
   GTP + 2 H2O → GMP + 2 H+ + 2 Phosphate  (cytosol)
   Genes: WP_046523267.1

60. GTP amine hydrolysis (spontaneous)
   GTP + H+ + H2O → Ammonium + XTP  (cytosol)
   Genes: none (spontaneous)

61. Nucleoside triphosphate pyrophosphorylase (xtp), EC 3.6.1.66
   H2O + XTP → H+ + Diphosphate + Xanthosine 5'-phosphate  (cytosol)
   Genes: WP_046523390.1

62. Linear diguanylate phosphodiesterase
   H2O + 5-Phosphoguanylyl(3->5)guanosine → 2 GMP + H+  (cytosol)

63. Nucleoside-diphosphate kinase (ATP:GDP), EC 2.7.4.6
   ATP + GDP ⇌ ADP + GTP  (cytosol)
   Genes: WP_046524156.1

64. Nucleoside-diphosphate kinase (ATP:UDP), EC 2.7.4.6
   ATP + UDP ⇌ ADP + UTP  (cytosol)
   Genes: WP_046524156.1

65. Nucleoside triphosphate pyrophosphorylase (utp), EC 3.6.1.8
   H2O + UTP → H+ + Diphosphate + UMP  (cytosol)
   Genes: WP_046525170.1

66. Ribonucleoside triphosphate reductase  UTP, EC 1.17.4.2
   Reduced thioredoxin + UTP → DUTP + H2O + Oxidized thioredoxin  (cytosol)
   Genes: WP_046525473.1 or WP_046526375.1

67. Nicotinate-nucleotide adenylyltransferase, EC 2.7.7.18
   ATP + H+ + Nicotinate D-ribonucleotide ⇌ Deamino-NAD+ + Diphosphate  (cytosol)
   Genes: WP_046526276.1

68. 5'-nucleotidase (UMP), EC 3.1.3.5
   H2O + UMP → Phosphate + Uridine  (periplasm)
   Genes: WP_046522912.1 or WP_052948716.1

69. 5'-nucleotidase (CMP), EC 3.1.3.91
   CMP + H2O → Cytidine + Phosphate  (cytosol)
   Genes: WP_046523333.1 or WP_084820139.1

70. Cytidine deaminase, EC 3.5.4.5
   Cytidine + H+ + H2O → Ammonium + Uridine  (cytosol)
   Genes: WP_046526307.1

71. ATP:cytidine 5'-phosphotransferase, EC 2.7.1.48
   ATP + Cytidine → ADP + CMP + H+  (cytosol)
   Genes: WP_046526264.1 or WP_084820159.1

72. Cytidine kinase (GTP), EC 2.7.1.48
   Cytidine + GTP → CMP + GDP + H+  (cytosol)
   Genes: WP_046526264.1 or WP_084820159.1

73. 5'-nucleotidase (AMP), EC 3.1.3.5
   AMP + H2O → Adenosine + Phosphate  (cytosol)
   Genes: WP_046523333.1 or WP_084820139.1

74. Adenosine kinase, EC 2.7.1.74
   Adenosine + ATP → ADP + AMP + H+  (cytosol)
   Genes: WP_046525687.1

75. Nucleoside-triphosphatase (GTP), EC 3.6.5.6
   GTP + H2O → GDP + H+ + Phosphate  (cytosol)
   Genes: WP_046522181.1

76. Nucleoside triphosphate pyrophosphorylase (gtp), EC 3.6.1.8
   GTP + H2O → GMP + H+ + Diphosphate  (cytosol)
   Genes: WP_046525170.1 or WP_046525648.1

77. Nucleoside triphosphate pyrophosphorylase (atp), EC 3.6.1.8
   ATP + H2O → AMP + H+ + Diphosphate  (cytosol)
   Genes: WP_046525170.1

78. Ribonucleoside-diphosphate reductase (ADP), EC 1.17.4.1
   ADP + Reduced thioredoxin → DADP + H2O + Oxidized thioredoxin  (cytosol)
   Genes: WP_084820381.1 or WP_084820382.1 or (WP_046525064.1 and WP_046525065.1)

79. Deoxyadenylate kinase, EC 2.7.4.3
   ATP + DAMP ⇌ ADP + DADP  (cytosol)
   Genes: WP_046524178.1 or WP_046524785.1

80. Nucleoside-diphosphate kinase (ATP:dADP), EC 2.7.4.6
   ATP + DADP ⇌ ADP + DATP  (cytosol)
   Genes: WP_046524156.1

81. DATP amine hydrolysis (spontaneous)
   DATP + H+ + H2O → DITP + Ammonium  (cytosol)
   Genes: none (spontaneous)

82. Nucleoside triphosphate pyrophosphorylase (ditp), EC 3.6.1.66
   DITP + H2O → DIMP + H+ + Diphosphate  (cytosol)
   Genes: WP_046523390.1 or WP_046525170.1

83. 5'-nucleotidase (dIMP)
   DIMP + H2O → Deoxyinosine + Phosphate  (cytosol)

84. Nucleoside triphosphate pyrophosphorylase (datp), EC 3.6.1.19
   DATP + H2O → DAMP + H+ + Diphosphate  (cytosol)
   Genes: WP_046525170.1

85. 5'-nucleotidase (dAMP), EC 3.1.3.89
   DAMP + H2O → Deoxyadenosine + Phosphate  (cytosol)
   Genes: WP_046523333.1

86. Ribonucleoside-diphosphate reductase (GDP), EC 1.17.4.1
   GDP + Reduced thioredoxin → DGDP + H2O + Oxidized thioredoxin  (cytosol)
   Genes: WP_084820381.1 or WP_084820382.1 or (WP_046525064.1 and WP_046525065.1)

87. Deoxyguanylate kinase (dGMP:ATP), EC 2.7.4.8
   ATP + DGMP ⇌ ADP + DGDP  (cytosol)
   Genes: WP_046522191.1 or WP_046524682.1

88. Nucleoside-diphosphate kinase (ATP:dGDP), EC 2.7.4.6
   ATP + DGDP ⇌ ADP + DGTP  (cytosol)
   Genes: WP_046524156.1

89. Nucleoside triphosphate pyrophosphorylase (dgtp), EC 3.6.1.19
   DGTP + H2O → DGMP + H+ + Diphosphate  (cytosol)
   Genes: WP_046525170.1 or WP_046525648.1

90. 5'-nucleotidase (dGMP), EC 3.1.3.89
   DGMP + H2O → Deoxyguanosine + Phosphate  (cytosol)
   Genes: WP_046523333.1

91. Ribonucleoside-diphosphate reductase (UDP), EC 1.17.4.1
   Reduced thioredoxin + UDP → DUDP + H2O + Oxidized thioredoxin  (cytosol)
   Genes: WP_084820381.1 or WP_084820382.1 or (WP_046525064.1 and WP_046525065.1)

92. Ribonucleoside triphosphate reductase  ATP, EC 1.17.4.2
   ATP + Reduced thioredoxin → DATP + H2O + Oxidized thioredoxin  (cytosol)
   Genes: WP_046525473.1 or WP_046526375.1

93. Ribonucleoside triphosphate reductase  GTP, EC 1.17.4.2
   GTP + Reduced thioredoxin → DGTP + H2O + Oxidized thioredoxin  (cytosol)
   Genes: WP_046525473.1 or WP_046526375.1

Subsystem: Nucleotide Salvage Pathway